MapMan bin: Protein homeostasis > ubiquitin-proteasome system > ubiquitin-fold protein conjugation > Cullin-based ubiquitylation complexes > CUL4-DDB1 E3 ubiquitin ligase complexes > COP10-DET1 module > regulator component DET1
Species: Sorghum bicolor
Database: MapMan bin assignment (PLAZA 5.0)
Identifier: 19.2.2.8.3.3.2
Parent bin: Protein homeostasis > ubiquitin-proteasome system > ubiquitin-fold protein conjugation > Cullin-based ubiquitylation complexes > CUL4-DDB1 E3 ubiquitin ligase complexes > COP10-DET1 module

Genes assigned to this bin (1):
- LOC8080887 (light-mediated development protein DET1)
